Biotin biosynthesis in Planococcus halotolerans

Class: Cofactor biosynthesis. Proteins placed by automatic annotation (unreviewed entries).

Sub-pathway: biotin from 7,8-diaminononanoate
Step 1 of 2: dethiobiotin synthase (EC 6.3.3.3). Genes: bioD (DP120_09665, A0A365KX27)
  (7R,8S)-7,8-diammoniononanoate + CO2 + ATP = (4R,5S)-dethiobiotin + ADP + phosphate + 3 H(+) [RHEA:15805]
  (7R,8S)-8-amino-7-(carboxyamino)nonanoate + ATP = (4R,5S)-dethiobiotin + ADP + phosphate + H(+) [RHEA:63684]
